MapMan bin: Protein homeostasis > ubiquitin-proteasome system > ubiquitin-fold protein deconjugation > ubiquitin deconjugation > UBP deubiquitinase activities > deubiquitinase (UBP22)
Species: Actinidia chinensis
Database: MapMan bin assignment (PLAZA 5.0)
Identifier: 19.2.3.1.1.7
Parent bin: Protein homeostasis > ubiquitin-proteasome system > ubiquitin-fold protein deconjugation > ubiquitin deconjugation > UBP deubiquitinase activities

Genes assigned to this bin (2):
- Actinidia14138
- Actinidia23117
